Chorismate biosynthesis in Desulfomicrobium baculatum DSM 4028

Class: Metabolic intermediate biosynthesis. Proteins placed by automatic annotation (unreviewed entries).

Sub-pathway: chorismate from D-erythrose 4-phosphate and phosphoenolpyruvate
Step 3 of 7: 3-dehydroquinate dehydratase (EC 4.2.1.10). Genes: aroQ (Dbac_2481, C7LRQ2)
  3-dehydroquinate = 3-dehydroshikimate + H2O [RHEA:21096]
Step 4 of 7: shikimate dehydrogenase (NADP(+)) (EC 1.1.1.25). Genes: aroE (Dbac_2724, C7LTN4)
  shikimate + NADP(+) = 3-dehydroshikimate + NADPH + H(+) [RHEA:17737]
Step 5 of 7: shikimate kinase (EC 2.7.1.71). Genes: aroK (Dbac_1377, C7LTB6), aroK (Dbac_0517, C7LWE9)
  shikimate + ATP = 3-phosphoshikimate + ADP + H(+) [RHEA:13121]
Step 6 of 7: 3-phosphoshikimate 1-carboxyvinyltransferase (EC 2.5.1.19). Genes: aroA (Dbac_2810, C7LU88)
  3-phosphoshikimate + phosphoenolpyruvate = 5-O-(1-carboxyvinyl)-3-phosphoshikimate + phosphate [RHEA:21256]
Step 7 of 7: chorismate synthase (EC 4.2.3.5). Genes: aroC (Dbac_2877, C7LUN7)
  5-O-(1-carboxyvinyl)-3-phosphoshikimate = chorismate + phosphate [RHEA:21020]
